L-lysine degradation via saccharopine pathway in Mycoplana azooxidifex

Class: Amino-acid degradation. Proteins placed by automatic annotation (unreviewed entries).

Sub-pathway: glutaryl-CoA from L-lysine
Step 6 of 6: dihydrolipoyllysine-residue succinyltransferase (EC 2.3.1.61). Genes: GGQ64_002049 (A0A7W6GKF1)
  N(6)-[(R)-dihydrolipoyl]-L-lysyl-[protein] + succinyl-CoA = N(6)-[(R)-S(8)-succinyldihydrolipoyl]-L-lysyl-[protein] + CoA [RHEA:15213]
